Folate biosynthesis - Acanthopagrus latus (yellowfin seabream)
KEGG pathway alat00790
Organism: Acanthopagrus latus (yellowfin seabream) (Eukaryotes > Animals > Fishes > other Teleostei)
The steps and any description are KEGG's general ones. This genome's genes are matched to them by orthology.
Class: Metabolism > Metabolism of cofactors and vitamins

## Tetrahydrobiopterin biosynthesis, GTP => BH4 (module M00842, complete in this genome)
(1) GTP => Formamidopyrimidine nucleoside triphosphate. GTP + H2O <=> Formamidopyrimidine nucleoside triphosphate (R00428, EC 3.5.4.16). Catalysed by GTP cyclohydrolase IA: gch2 (119009956), gch1 (119018706), 119028813, 119033759.
(2) Formamidopyrimidine nucleoside triphosphate => 2,5-Diaminopyrimidine nucleoside triphosphate. Formamidopyrimidine nucleoside triphosphate + H2O <=> 2,5-Diaminopyrimidine nucleoside triphosphate + Formate (R05046, EC 3.5.4.16). Catalysed by GTP cyclohydrolase IA: gch2, gch1, 119028813, 119033759.
(3) 2,5-Diaminopyrimidine nucleoside triphosphate <=> 2,5-Diamino-6-(5'-triphosphoryl-3',4'-trihydroxy-2'-oxopentyl)-amino-4-oxopyrimidine (R05048, EC 3.5.4.16). Catalysed by GTP cyclohydrolase IA: gch2, gch1, 119028813, 119033759.
(4) 2,5-Diamino-6-(5'-triphosphoryl-3',4'-trihydroxy-2'-oxopentyl)-amino-4-oxopyrimidine => 7,8-Dihydroneopterin 3'-triphosphate. 7,8-Dihydroneopterin 3'-triphosphate + H2O <=> 2,5-Diamino-6-(5'-triphosphoryl-3',4'-trihydroxy-2'-oxopentyl)-amino-4-oxopyrimidine (R04639, EC 3.5.4.16). Catalysed by GTP cyclohydrolase IA: gch2, gch1, 119028813, 119033759.
(5) 7,8-Dihydroneopterin 3'-triphosphate => 6-Pyruvoyltetrahydropterin. 7,8-Dihydroneopterin 3'-triphosphate <=> 6-Pyruvoyltetrahydropterin + Triphosphate (R04286, EC 4.2.3.12). Catalysed by 6-pyruvoyltetrahydropterin/6-carboxytetrahydropterin synthase: pts (119010256).
(6) 6-Pyruvoyltetrahydropterin => Tetrahydrobiopterin. Tetrahydrobiopterin + 2 NADP+ <=> 6-Pyruvoyltetrahydropterin + 2 NADPH + 2 H+ (R08208, EC 1.1.1.153). Catalysed by sepiapterin reductase: sprb (119019673), spra (119030607).

## Molybdenum cofactor biosynthesis, GTP => molybdenum cofactor (module M00880, complete in this genome)
(1) GTP => (8S)-3',8-Cyclo-7,8-dihydroguanosine 5'-triphosphate. GTP + S-Adenosyl-L-methionine + Reduced acceptor <=> (8S)-3',8-Cyclo-7,8-dihydroguanosine 5'-triphosphate + 5'-Deoxyadenosine + L-Methionine + Acceptor (R09394, EC 4.1.99.22). Catalysed by GTP 3',8-cyclase / cyclic pyranopterin monophosphate synthase: mocs1 (119004816).
(2) (8S)-3',8-Cyclo-7,8-dihydroguanosine 5'-triphosphate => Precursor Z. (8S)-3',8-Cyclo-7,8-dihydroguanosine 5'-triphosphate + H2O <=> Precursor Z + Diphosphate (R11372, EC 4.6.1.17). Catalysed by GTP 3',8-cyclase / cyclic pyranopterin monophosphate synthase: mocs1.
(3) Precursor Z => Molybdopterin. Precursor Z + 2 Thiocarboxy-[sulfur-carrier protein] <=> Molybdopterin + 2 Sulfur-carrier protein (R09395, EC 2.8.1.12). Catalysed by molybdopterin synthase catalytic subunit: 119029427.
(4) Molybdopterin => Adenylated molybdopterin. ATP + Molybdopterin <=> Diphosphate + Adenylated molybdopterin (R09726, EC 2.7.7.75). Catalysed by gephyrin: gphnb (119012849), gphna (119034476).
(5) Adenylated molybdopterin => Molybdoenzyme molybdenum cofactor. Adenylated molybdopterin + Molybdate <=> Molybdoenzyme molybdenum cofactor + AMP + H2O (R09735, EC 2.10.1.1). Catalysed by gephyrin: gphnb, gphna.

## Tetrahydrofolate biosynthesis, GTP => THF (module M00126, partly present)
(1) GTP => Formamidopyrimidine nucleoside triphosphate. Reaction R00428 (gch2, gch1, 119028813, 119033759), as in step 1 of module M00842.
(2) Formamidopyrimidine nucleoside triphosphate => 2,5-Diaminopyrimidine nucleoside triphosphate. Reaction R05046 (gch2, gch1, 119028813, 119033759), as in step 2 of module M00842.
(3) 2,5-Diaminopyrimidine nucleoside triphosphate => 2,5-Diamino-6-(5'-triphosphoryl-3',4'-trihydroxy-2'-oxopentyl)-amino-4-oxopyrimidine. Reaction R05048 (gch2, gch1, 119028813, 119033759), as in step 3 of module M00842.
(4) 2,5-Diamino-6-(5'-triphosphoryl-3',4'-trihydroxy-2'-oxopentyl)-amino-4-oxopyrimidine => 7,8-Dihydroneopterin 3'-triphosphate. Reaction R04639 (gch2, gch1, 119028813, 119033759), as in step 4 of module M00842.
(5) 7,8-Dihydroneopterin 3'-triphosphate => Dihydroneopterin phosphate. Reaction R04638. No gene is listed for this step.
(6) Dihydroneopterin phosphate => 7,8-Dihydroneopterin. Reaction R04621. No gene is listed for this step.
Alternative to steps 5-6: 7,8-Dihydroneopterin 3'-triphosphate => 7,8-Dihydroneopterin. 7,8-Dihydroneopterin 3'-triphosphate + 3 H2O <=> 7,8-Dihydroneopterin + 3 Orthophosphate (R04620, EC 3.1.3.1). Catalysed by alkaline phosphatase: alp3 (119013277), alpl (119020658), alpi.1 (119028671), 119028796.
(7) 7,8-Dihydroneopterin => 6-(Hydroxymethyl)-7,8-dihydropterin. Reaction R03504. No gene is listed for this step.
(8) 6-(Hydroxymethyl)-7,8-dihydropterin => 6-Hydroxymethyl-7,8-dihydropterin diphosphate. Reaction R03503. No gene is listed for this step.
(9) From the product of step 7: 6-(Hydroxymethyl)-7,8-dihydropterin => Dihydropteroate. Reaction R03066. No gene is listed for this step.
(10) From the product of step 8: 6-Hydroxymethyl-7,8-dihydropterin diphosphate => Dihydropteroate. Reaction R03067. No gene is listed for this step.
(11) Dihydropteroate => Dihydrofolate. ATP + Dihydropteroate + L-Glutamate <=> ADP + Orthophosphate + Dihydrofolate (R02237, EC 6.3.2.17). Catalysed by folylpolyglutamate synthase: fpgs (119030238).
(12) Dihydrofolate <=> Tetrahydrofolate. Tetrahydrofolate + NAD+ <=> Dihydrofolate + NADH + H+ (R00936, EC 1.5.1.3). Catalysed by dihydrofolate reductase: dhfr (119019425), zgc:153031 (119025142). Alternatively: Tetrahydrofolate + NADP+ <=> Dihydrofolate + NADPH + H+ (R00939, EC 1.5.1.3). Catalysed by dihydrofolate reductase: dhfr, zgc:153031.

## Further reactions
7,8-Dihydroneopterin 3'-triphosphate => 6-Carboxy-5,6,7,8-tetrahydropterin. 7,8-Dihydroneopterin 3'-triphosphate + H2O <=> 6-Carboxy-5,6,7,8-tetrahydropterin + Acetaldehyde + Triphosphate (R09959, EC 4.1.2.50). Catalysed by 6-pyruvoyltetrahydropterin/6-carboxytetrahydropterin synthase: pts.
Dihydrofolate <=> Folate. Dihydrofolate + NAD+ <=> Folate + NADH + H+ (R02235, EC 1.5.1.3). Catalysed by dihydrofolate reductase: dhfr, zgc:153031.
Folate => Tetrahydrofolate. Tetrahydrofolate + 2 NAD+ <=> Folate + 2 NADH + 2 H+ (R00937, EC 1.5.1.3). Catalysed by dihydrofolate reductase: dhfr, zgc:153031.
Tetrahydrofolate <=> THF-L-glutamate. ATP + Tetrahydrofolate + L-Glutamate <=> ADP + Orthophosphate + THF-L-glutamate (R00942, EC 6.3.2.17). Catalysed by folylpolyglutamate synthase: fpgs.
Folate => Tetrahydrofolate. Tetrahydrofolate + 2 NADP+ <=> Folate + 2 NADPH + 2 H+ (R00940, EC 1.5.1.3). Catalysed by dihydrofolate reductase: dhfr, zgc:153031.
Dihydrofolate <=> Folate. Dihydrofolate + NADP+ <=> Folate + NADPH + H+ (R02236, EC 1.5.1.3). Catalysed by dihydrofolate reductase: dhfr, zgc:153031.
6-Pyruvoyltetrahydropterin => 6-Lactoyl-5,6,7,8-tetrahydropterin. 6-Lactoyl-5,6,7,8-tetrahydropterin + NADP+ <=> 6-Pyruvoyltetrahydropterin + NADPH + H+ (R04285, EC 1.1.1.184, 1.1.1.21). Catalysed by aldehyde reductase: akr1b1.2 (119032787); carbonyl reductase 1: cbr1 (119033818).
6-Lactoyl-5,6,7,8-tetrahydropterin => Tetrahydrobiopterin. Tetrahydrobiopterin + NADP+ <=> 6-Lactoyl-5,6,7,8-tetrahydropterin + NADPH + H+ (R01813, EC 1.1.1.153). Catalysed by sepiapterin reductase: sprb, spra.
Tetrahydrobiopterin => 4a-Hydroxytetrahydrobiopterin. L-Phenylalanine + Tetrahydrobiopterin + Oxygen <=> L-Tyrosine + 4a-Hydroxytetrahydrobiopterin (R07211, EC 1.14.16.1). Catalysed by phenylalanine-4-hydroxylase: pah (119032190).
4a-Hydroxytetrahydrobiopterin => Dihydrobiopterin. 4a-Hydroxytetrahydrobiopterin <=> Dihydrobiopterin + H2O (R04734, EC 4.2.1.96). Catalysed by 4a-hydroxytetrahydrobiopterin dehydratase: 119030987, pcbd1 (119033550).
Dihydrobiopterin <=> Tetrahydrobiopterin. Dihydrobiopterin + NADH + H+ <=> Tetrahydrobiopterin + NAD+ (R01793, EC 1.5.1.34). Catalysed by dihydropteridine reductase: qdpra (119007854).
Tetrahydrobiopterin => 4a-Hydroxytetrahydrobiopterin. L-Tyrosine + Tetrahydrobiopterin + Oxygen <=> 3,4-Dihydroxy-L-phenylalanine + 4a-Hydroxytetrahydrobiopterin (R07212, EC 1.14.16.2). Catalysed by tyrosine 3-monooxygenase: th (119024333), th2 (119032200).
Tetrahydrobiopterin => 4a-Hydroxytetrahydrobiopterin. L-Tryptophan + Tetrahydrobiopterin + Oxygen <=> 5-Hydroxy-L-tryptophan + 4a-Hydroxytetrahydrobiopterin (R07213, EC 1.14.16.4). Catalysed by tryptophan 5-monooxygenase: 119017846, tph2 (119023813), tph1a (119024442).
Dihydrobiopterin <=> Tetrahydrobiopterin. Dihydrobiopterin + NADPH + H+ <=> Tetrahydrobiopterin + NADP+ (R01794, EC 1.5.1.34). Catalysed by dihydropteridine reductase: qdpra.
7,8-Dihydrobiopterin => Tetrahydrobiopterin. Tetrahydrobiopterin + NADP+ <=> 7,8-Dihydrobiopterin + NADPH + H+ (R11765, EC 1.5.1.3). Catalysed by dihydrofolate reductase: dhfr, zgc:153031.
Sepiapterin => 7,8-Dihydrobiopterin. 7,8-Dihydrobiopterin + NADP+ <=> Sepiapterin + NADPH + H+ (R02975, EC 1.1.1.153, 1.1.1.184). Catalysed by sepiapterin reductase: sprb, spra; carbonyl reductase 1: cbr1.
6-Pyruvoyltetrahydropterin => 6-(1'-Hydroxy-2'-oxopropyl)-tetrahydropterin. 6-(1'-Hydroxy-2'-oxopropyl)-tetrahydropterin + NADP+ <=> 6-Pyruvoyltetrahydropterin + NADPH + H+ (R11763, EC 1.1.1.153). Catalysed by sepiapterin reductase: sprb, spra.
6-(1'-Hydroxy-2'-oxopropyl)-tetrahydropterin => Tetrahydrobiopterin. Tetrahydrobiopterin + NADP+ <=> 6-(1'-Hydroxy-2'-oxopropyl)-tetrahydropterin + NADPH + H+ (R11764, EC 1.1.1.21). Catalysed by aldehyde reductase: akr1b1.2.
Molybdoenzyme molybdenum cofactor => Thio-molybdenum cofactor. Molybdoenzyme molybdenum cofactor + L-Cysteine + Reduced acceptor + H+ <=> Thio-molybdenum cofactor + L-Alanine + H2O + Acceptor (R11583, EC 2.8.1.9). Catalysed by molybdenum cofactor sulfurtransferase: mocos (119034081).
THF-polyglutamate <=> THF-polyglutamate. ATP + THF-polyglutamate(n) + L-Glutamate <=> ADP + Orthophosphate + THF-polyglutamate(n+1) (R04241, EC 6.3.2.17). Catalysed by folylpolyglutamate synthase: fpgs.
THF-polyglutamate => Tetrahydrofolate. THF-polyglutamate + (n-1) H2O <=> Tetrahydrofolate + (n-1) L-Glutamate (R04242, EC 3.4.19.9). Catalysed by gamma-glutamyl hydrolase: ggh (119008444), gghl (119019044), zgc:171566 (119021831).

## Modules complete in this genome
Tetrahydrobiopterin biosynthesis, GTP => BH4 (M00842)
Molybdenum cofactor biosynthesis, GTP => molybdenum cofactor (M00880)
